N(7)-methylguanine-tRNA biosynthesis in Piedraia hortae CBS 480.64

Class: tRNA modification. Proteins placed by automatic annotation (unreviewed entries).

Member: tRNA (guanine(46)-N(7))-methyltransferase (EC 2.1.1.33). Genes: TRM8 (K470DRAFT_233710, A0A6A7BYQ9)
  guanosine(46) in tRNA + S-adenosyl-L-methionine = N(7)-methylguanosine(46) in tRNA + S-adenosyl-L-homocysteine [RHEA:42708]
Other members. Genes: K470DRAFT_210738 (A0A6A7C7E0)
